Arginine and proline metabolism in unclassified Bilophila (metagenomic species pangenome msp_1076)
Subsystem of Gut microbiome atlas model msp_1076, a genome-scale metabolic model of unclassified Bilophila (metagenomic species pangenome msp_1076). It holds 17 reactions.
The model file names no subsystems; reactions are grouped by the subsystem or pathway that their identifiers have in BiGG, VMH, KEGG or MetaCyc, so a group may be only a fragment of its pathway.

- L-Arginine + H+ -> CO2 + Agmatine in the cytosol. L-Arginine carboxy-lyase (EC 4.1.1.19), no gene assigned.
- H2O + Agmatine -> Urea + Putrescine in the cytosol. Agmatine amidinohydrolase (EC 3.5.3.11), no gene assigned.
- Acetyl-CoA + Putrescine -> CoA + H+ + N-Acetylputrescine in the cytosol. Acetyl-CoA:alkane-alpha,omega-diamine N-acetyltransferase (EC 2.3.1.57), no gene assigned.
- NAD + L-Proline <-> NADH + H+ + 1-Pyrroline-5-carboxylate in the cytosol. L-Proline:NAD+ 5-oxidoreductase (EC 1.5.1.2), no gene assigned.
- NADP + L-Proline <-> NADPH + H+ + 1-Pyrroline-5-carboxylate in the cytosol. L-Proline:NADP+ 5-oxidoreductase (EC 1.5.1.2), no gene assigned.
- H2O + Creatinine -> Creatine in the cytosol. Creatinine amidohydrolase (EC 3.5.2.10), no gene assigned.
- 2-Oxoglutarate + N-Acetylornithine <-> L-Glutamate + 2-Acetamido-5-oxopentanoate in the cytosol. N2-Acetyl-L-ornithine:2-oxoglutarate aminotransferase (EC 2.6.1.11), no gene assigned.
- ATP + L-Glutamate + H+ <-> ADP + L-Glutamyl 5-phosphate in the cytosol. ATP:L-glutamate 5-phosphotransferase (EC 2.7.2.11), no gene assigned.
- Acetyl-CoA + L-Glutamate -> CoA + H+ + N-Acetyl-L-glutamate in the cytosol. Acetyl-CoA:L-glutamate N-acetyltransferase (EC 2.3.1.1), no gene assigned.
- L-Glutamate + N-Acetylornithine <-> Ornithine + N-Acetyl-L-glutamate in the cytosol. N2-Acetyl-L-ornithine:L-glutamate N-acetyltransferase (EC 2.3.1.35), no gene assigned.
- Ornithine + Carbamoylphosphate -> Phosphate + 2 H+ + Citrulline in the cytosol. Carbamoyl-phosphate:L-ornithine carbamoyltransferase (EC 2.1.3.3), no gene assigned.
- ATP + H+ + N-Acetyl-L-glutamate <-> ADP + n-acetylglutamyl-phosphate in the cytosol. ATP:N-acetyl-L-glutamate 5-phosphotransferase (EC 2.7.2.8), no gene assigned.
- H2O + 4-Guanidinobutanamide -> NH3 + 4-Guanidinobutanoate in the cytosol. 4-Guanidinobutanamide amidohydrolase (EC 3.5.1.4), no gene assigned.
- 2 H2O + ATP + N-Methylhydantoin -> ADP + Phosphate + 2 H+ + N-Carbamoylsarcosine in the cytosol. N-Methylimidazolidine-2,4-dione amidohydrolase (ATP-hydrolysing) (EC 3.5.2.14), no gene assigned.
- NAD + trans-4-Hydroxy-L-proline <-> NADH + H+ + 3-Hydroxy-L-1-pyrroline-5-carboxylate in the cytosol. trans-4-Hydroxy-L-proline:NAD+ 5-oxidoreductase (EC 1.5.1.2, 1.5.1.12), no gene assigned.
- NADP + trans-4-Hydroxy-L-proline <-> NADPH + H+ + 3-Hydroxy-L-1-pyrroline-5-carboxylate in the cytosol. trans-4-Hydroxy-L-proline:NADP+ 5-oxidoreductase (EC 1.5.1.2, 1.5.1.12), no gene assigned.
- D-Aspartate + 4-Hydroxy-2-oxoglutarate <-> Oxaloacetate + 4-Hydroxy-L-glutamate in the cytosol. D-Aspartate:2-oxoglutarate aminotransferase (EC 2.6.1.21), no gene assigned.